Organism: Malacoplasma iowae DK-CPA. Proteins placed by automatic annotation (unreviewed entries).

Sub-pathway: acetyl-CoA from acetate
Step 1 of 2: acetate kinase (EC 2.7.2.1). Genes: acka (P271_379, A0A084U3K1)
  acetate + ATP = acetyl phosphate + ADP [RHEA:11352]

Pathway: acetyl-CoA biosynthesis (metabolic intermediate biosynthesis) in Malacoplasma iowae DK-CPA.
